Organism: Pseudomonas leptonychotis. Proteins placed by automatic annotation (unreviewed entries).

Sub-pathway: menaquinol from 1,4-dihydroxy-2-naphthoate
Step 2 of 2: demethylmenaquinone methyltransferase (EC 2.1.1.163); 2-methoxy-6-polyprenyl-1,4-benzoquinol methylase (EC 2.1.1.201). Genes: ubiE (D8779_09760, A0A4T2A3Z7)
  a 2-demethylmenaquinol + S-adenosyl-L-methionine = a menaquinol + S-adenosyl-L-homocysteine + H(+) [RHEA:42640]
  a 2-methoxy-6-(all-trans-polyprenyl)benzene-1,4-diol + S-adenosyl-L-methionine = a 5-methoxy-2-methyl-3-(all-trans-polyprenyl)benzene-1,4-diol + S-adenosyl-L-homocysteine + H(+) [RHEA:28286]

Pathway: menaquinone biosynthesis (quinol/quinone metabolism) in Pseudomonas leptonychotis.
